Organism: Olea europaea
Source: MapMan bin assignment (PLAZA 5.0)

Genes assigned to this bin (3):
- Oeu061514.1
- Oeu011500.1
- Oeu059149.1

MapMan bin: Photosynthesis > CAM/C4 photosynthesis > NAD-dependent malate dehydrogenase
Identifier: 1.4.2
Parent bin: Photosynthesis > CAM/C4 photosynthesis
